EMBL GEMs Acetobacter aceti TMW2 1153: Fatty acid activation
Organism: Acetobacter aceti TMW2 1153
4 reactions and 1 gene.
The model file names no subsystems; reactions are grouped by the subsystem or pathway that their identifiers have in BiGG, VMH, KEGG or MetaCyc, so a group may be only a fragment of its pathway.

reaction | equation | compartment | EC | gene rule | PMID
FACOAL160: Fatty acid  CoA ligase  hexadecanoate | ATP + Coenzyme A + Hexadecanoate (n-C16:0) → AMP + Palmitoyl-CoA (n-C16:0CoA) + Diphosphate | cytosol | 6.2.1.3 | WP_077814539.1 | -
FACOAL161: Fatty acid  CoA ligase  hexadecenoate | ATP + Coenzyme A + Hexadecenoate (n-C16:1) → AMP + Hexadecenoyl-CoA (n-C16:1CoA) + Diphosphate | cytosol | - | WP_077814539.1 | -
FACOAL181: Fatty acid  CoA ligase  octadecenoate | ATP + Coenzyme A + Octadecenoate (n-C18:1) → AMP + Octadecenoyl-CoA (n-C18:1CoA) + Diphosphate | cytosol | - | WP_077814539.1 | -
FACOAL80: Fatty-acid--CoA ligase (octanoate) | ATP + Coenzyme A + Octanoate (n-C8:0) → AMP + Octanoyl-CoA (n-C8:0CoA) + Diphosphate | cytosol | 6.2.1.3 | WP_077814539.1 | -